UMP biosynthesis via de novo pathway in Aspergillus aculeatus ATCC 16872

Class: Pyrimidine metabolism. Proteins placed by automatic annotation (unreviewed entries).

Sub-pathway: (S)-dihydroorotate from bicarbonate
Step 2 of 3: aspartate carbamoyltransferase (EC 2.1.3.2); carbamoyl-phosphate synthase (glutamine-hydrolyzing) (EC 6.3.5.5); carbamoyl-phosphate synthase (ammonia) (EC 6.3.4.16); glutaminase (EC 3.5.1.2). Genes: ASPACDRAFT_109457 (A0A1L9X8K0)
  carbamoyl phosphate + L-aspartate = N-carbamoyl-L-aspartate + phosphate + H(+) [RHEA:20013]
  hydrogencarbonate + L-glutamine + 2 ATP + H2O = carbamoyl phosphate + L-glutamate + 2 ADP + phosphate + 2 H(+) [RHEA:18633]
  hydrogencarbonate + NH4(+) + 2 ATP = carbamoyl phosphate + 2 ADP + phosphate + 2 H(+) [RHEA:18029]
  L-glutamine + H2O = L-glutamate + NH4(+) [RHEA:15889]

Sub-pathway: orotate from (S)-dihydroorotate (quinone route)
Step 1 of 1: dihydroorotate dehydrogenase (quinone) (EC 1.3.5.2). Genes: ASPACDRAFT_25185 (A0A1L9X1W2)
  (S)-dihydroorotate + a quinone = orotate + a quinol [RHEA:30187]

Sub-pathway: UMP from orotate
Step 1 of 2: orotate phosphoribosyltransferase (EC 2.4.2.10). Genes: ASPACDRAFT_57349 (A0A1L9X6Q8)
  orotidine 5'-phosphate + diphosphate = orotate + 5-phospho-alpha-D-ribose 1-diphosphate [RHEA:10380]
Step 2 of 2: orotidine-5'-phosphate decarboxylase (EC 4.1.1.23). Genes: ASPACDRAFT_111161 (A0A1L9X4K7)
  orotidine 5'-phosphate + H(+) = UMP + CO2 [RHEA:11596]

Not placed at a step:
Other members. Genes: ASPACDRAFT_38123 (A0A1L9X7Z1)
